2666183.42 (emmamglass/ProbioticsAndWomensHealth): Biosynthesis of type II polyketide products
Organism: Pseudomonas juntendi
3 reactions and 2 genes.
The model file names no subsystems; reactions are grouped by the subsystem or pathway that their identifiers have in BiGG, VMH, KEGG or MetaCyc, so a group may be only a fragment of its pathway.
Gene identifiers with a prefix, such as stre:GZL_08371, appear to be sequence matches in KEGG and can belong to other species.

1. R09354
   Plicamycin => 4'-keto-mithramycin + 2 H+  (cytosol)
   Genes: ag:CAK50787

2. R09307
   (S)-Hemiketal => (S)-4-(3'-acetyl-5'-hydroxy-4'-oxo-1',4'-dihydronapthalen-2'-yl)-3-hydroxybutanoate  (cytosol)
   Genes: stre:GZL_08371

3. R09308, EC 4.2.1.-
   (S)-Hemiketal => (S)-DNPA + H2O  (cytosol)
   Genes: stre:GZL_08371

Genes: ag:CAK50787, stre:GZL_08371